Organism: Oryza brachyantha
Source: PlantRegMap
Method: promoter scan with the factor's binding motif, no further support

Genes with the motif in their promoter (1362):
EPlOBRG00000000104, EPlOBRG00000000136, EPlOBRG00000000197, EPlOBRG00000000242, EPlOBRG00000000251, EPlOBRG00000000268, EPlOBRG00000000282, EPlOBRG00000000296, EPlOBRG00000000298, EPlOBRG00000000304, EPlOBRG00000000308, EPlOBRG00000000309, EPlOBRG00000000323, EPlOBRG00000000328, EPlOBRG00000000341, EPlOBRG00000000355, EPlOBRG00000000356, EPlOBRG00000000363, EPlOBRG00000000371, EPlOBRG00000000384, EPlOBRG00000000396, EPlOBRG00000000397, EPlOBRG00000000398, EPlOBRG00000000405, EPlOBRG00000000406,
EPlOBRG00000000411, EPlOBRG00000000416, EPlOBRG00000000438, EPlOBRG00000000450, EPlOBRG00000000451, EPlOBRG00000000468, EPlOBRG00000000478, EPlOBRG00000000485, EPlOBRG00000000583, EPlOBRG00000000609, EPlOBRG00000000638, EPlOBRG00000000706, EPlOBRG00000000789, EPlOBRG00000000824, EPlOBRG00000000885, EPlOBRG00000000893, EPlOBRG00000001002, EPlOBRG00000001078, EPlOBRG00000001146, EPlOBRG00000001229, EPlOBRG00000001250, EPlOBRG00000001270, EPlOBRG00000001295, EPlOBRG00000001324, EPlOBRG00000001350,
EPlOBRG00000001352, EPlOBRG00000001367, EPlOBRG00000001381, EPlOBRG00000001395, EPlOBRG00000001401, EPlOBRG00000001421, EPlOBRG00000001425, EPlOBRG00000001449, EPlOBRG00000001495, EPlOBRG00000001519, EPlOBRG00000001528, EPlOBRG00000001546, EPlOBRG00000001548, EPlOBRG00000001554, EPlOBRG00000001631, EPlOBRG00000001662, EPlOBRG00000001694, EPlOBRG00000001720, EPlOBRG00000001750, EPlOBRG00000001769, EPlOBRG00000001788, EPlOBRG00000001814, EPlOBRG00000001844, EPlOBRG00000001884, EPlOBRG00000001900,
EPlOBRG00000001907, EPlOBRG00000002018, EPlOBRG00000002043, EPlOBRG00000002077, EPlOBRG00000002101, MLO, OB0037G10020, OB0037G10090, OB0037G10400, OB0038G10010, OB0041G10020, OB0042G10070, OB0044G10080, OB0044G10170, OB0045G10040, OB0063G10010, OB0067G10040, OB0069G10010, OB0072G10040, OB0082G10120, OB0085G10020, OB0086G10010, OB0100G10010, OB0103G10010, OB0109G10010,
OB0110G10050, OB0116G10030, OB0118G10010, OB0136G10020, OB0194G10040, OB01G10250, OB01G10290, OB01G10850, OB01G10970, OB01G11140, OB01G11300, OB01G11580, OB01G11710, OB01G11850, OB01G12620, OB01G12820, OB01G13110, OB01G13330, OB01G13430, OB01G14010, OB01G14270, OB01G15100, OB01G15390, OB01G15400, OB01G15630,
OB01G15920, OB01G17280, OB01G17390, OB01G17400, OB01G17440, OB01G17610, OB01G17640, OB01G17680, OB01G17790, OB01G18140, OB01G18290, OB01G18600, OB01G18770, OB01G19310, OB01G20020, OB01G20040, OB01G20370, OB01G20630, OB01G20650, OB01G20930, OB01G21100, OB01G21810, OB01G22260, OB01G22500, OB01G22810,
OB01G22820, OB01G23050, OB01G23150, OB01G23690, OB01G24170, OB01G24280, OB01G24290, OB01G24340, OB01G24420, OB01G24480, OB01G24790, OB01G24810, OB01G24880, OB01G25190, OB01G25630, OB01G25660, OB01G25820, OB01G25870, OB01G26100, OB01G26240, OB01G26370, OB01G26470, OB01G26480, OB01G26490, OB01G26570,
OB01G26820, OB01G27000, OB01G27550, OB01G27850, OB01G28310, OB01G28490, OB01G28510, OB01G28520, OB01G28620, OB01G29150, OB01G29180, OB01G29540, OB01G30360, OB01G30450, OB01G30530, OB01G30700, OB01G30910, OB01G31610, OB01G31670, OB01G31750, OB01G31850, OB01G32810, OB01G32960, OB01G32980, OB01G33090,
OB01G33570, OB01G33640, OB01G33970, OB01G34860, OB01G35130, OB01G35980, OB01G36000, OB01G36320, OB01G36640, OB01G36820, OB01G36960, OB01G37080, OB01G37140, OB01G38030, OB01G38250, OB01G38390, OB01G38600, OB01G38610, OB01G38720, OB01G39300, OB01G39360, OB01G39430, OB01G39530, OB01G39680, OB01G40010,
OB01G40530, OB01G40680, OB01G40870, OB01G41210, OB01G41360, OB01G41370, OB01G41610, OB01G42310, OB01G42370, OB01G42680, OB01G43210, OB01G43560, OB01G43620, OB01G43950, OB01G44010, OB01G44600, OB01G45270, OB01G45330, OB01G45490, OB01G45980, OB01G46420, OB01G46820, OB01G47050, OB01G47560, OB01G47740,
OB01G48490, OB01G49490, OB01G49690, OB01G50040, OB01G50240, OB01G50920, OB01G51060, OB01G51700, OB01G51890, OB01G52130, OB01G52250, OB01G52390, OB01G52510, OB01G52990, OB01G53050, OB01G53060, OB01G53200, OB01G53870, OB01G53890, OB01G54000, OB01G54170, OB01G54500, OB01G54590, OB0214G10010, OB0216G10020,
OB02G10460, OB02G10470, OB02G10520, OB02G11430, OB02G11620, OB02G11880, OB02G11900, OB02G11920, OB02G12750, OB02G12850, OB02G13700, OB02G13720, OB02G15030, OB02G15190, OB02G15320, OB02G15530, OB02G15920, OB02G17110, OB02G17130, OB02G17270, OB02G17330, OB02G17420, OB02G17500, OB02G17520, OB02G17610,
OB02G17820, OB02G17890, OB02G17920, OB02G18170, OB02G18190, OB02G18230, OB02G18690, OB02G18980, OB02G19090, OB02G19150, OB02G19820, OB02G19830, OB02G19960, OB02G20080, OB02G20110, OB02G20180, OB02G20230, OB02G20300, OB02G20430, OB02G20940, OB02G20980, OB02G21110, OB02G21260, OB02G21340, OB02G22370,
OB02G22420, OB02G22810, OB02G22990, OB02G23300, OB02G23640, OB02G23650, OB02G23980, OB02G24190, OB02G24330, OB02G24480, OB02G24600, OB02G24680, OB02G24760, OB02G24800, OB02G24930, OB02G25080, OB02G25290, OB02G25790, OB02G26060, OB02G26270, OB02G26340, OB02G26490, OB02G26610, OB02G26690, OB02G27080,
OB02G27090, OB02G27170, OB02G27310, OB02G27390, OB02G27520, OB02G27550, OB02G28080, OB02G28240, OB02G28720, OB02G29450, OB02G29470, OB02G29890, OB02G30260, OB02G30300, OB02G30410, OB02G31490, OB02G31550, OB02G31680, OB02G31950, OB02G32300, OB02G32330, OB02G32660, OB02G32690, OB02G33540, OB02G33560,
OB02G34500, OB02G34600, OB02G34840, OB02G35280, OB02G35770, OB02G35900, OB02G35940, OB02G36300, OB02G36340, OB02G36710, OB02G37030, OB02G37660, OB02G38110, OB02G38150, OB02G38230, OB02G39630, OB02G39820, OB02G40620, OB02G41270, OB02G41300, OB02G41500, OB02G41630, OB02G41650, OB02G41790, OB02G42210,
OB02G42460, OB02G42580, OB02G43510, OB02G43720, OB02G43800, OB02G43860, OB02G43970, OB02G43980, OB02G44190, OB02G44950, OB02G45080, OB02G45120, OB02G45250, OB02G45400, OB02G45530, OB0335G10010, OB03G10020, OB03G10080, OB03G10280, OB03G10340, OB03G10690, OB03G10740, OB03G10750, OB03G11910, OB03G11960,
OB03G12080, OB03G12610, OB03G13100, OB03G13670, OB03G14010, OB03G14810, OB03G15640, OB03G16100, OB03G16260, OB03G16640, OB03G16720, OB03G16730, OB03G16850, OB03G17050, OB03G17220, OB03G17560, OB03G17620, OB03G17740, OB03G17830, OB03G17870, OB03G19070, OB03G19320, OB03G19390, OB03G20250, OB03G20610,
OB03G21310, OB03G22040, OB03G22850, OB03G23200, OB03G23430, OB03G24010, OB03G24250, OB03G24300, OB03G24390, OB03G24550, OB03G24790, OB03G25020, OB03G25290, OB03G25380, OB03G25430, OB03G26520, OB03G28140, OB03G28330, OB03G28410, OB03G28580, OB03G29070, OB03G29130, OB03G29320, OB03G29600, OB03G29610,
OB03G29630, OB03G29950, OB03G30280, OB03G30870, OB03G30930, OB03G31030, OB03G31130, OB03G31180, OB03G31240, OB03G31370, OB03G32040, OB03G33290, OB03G34580, OB03G34830, OB03G34900, OB03G34960, OB03G35040, OB03G35070, OB03G35130, OB03G35350, OB03G35800, OB03G35820, OB03G35840, OB03G36610, OB03G37210,
OB03G37530, OB03G37710, OB03G37800, OB03G39060, OB03G39140, OB03G39180, OB03G39430, OB03G39870, OB03G40090, OB03G40370, OB03G40400, OB03G40680, OB03G40800, OB03G41040, OB03G41290, OB03G41920, OB03G42340, OB03G42350, OB03G42850, OB03G42860, OB03G42940, OB03G42960, OB03G43090, OB03G43410, OB03G43520,
OB03G43740, OB03G43770, OB03G43920, OB03G44420, OB03G44510, OB03G44580, OB03G44860, OB03G45380, OB03G45720, OB03G45830, OB03G46000, OB03G46050, OB03G46310, OB03G47270, OB03G47620, OB03G47690, OB03G47920, OB03G47980, OB03G48260, OB03G48270, OB03G48490, OB03G48720, OB03G48860, OB04G10160, OB04G10180,
OB04G10400, OB04G10490, OB04G11040, OB04G11060, OB04G11190, OB04G11270, OB04G11450, OB04G12130, OB04G12460, OB04G12970, OB04G13100, OB04G13110, OB04G13130, OB04G13220, OB04G13420, OB04G13590, OB04G13690, OB04G14070, OB04G14080, OB04G14090, OB04G14600, OB04G14620, OB04G14670, OB04G15670, OB04G15710,
OB04G16210, OB04G16560, OB04G16740, OB04G16900, OB04G17080, OB04G17140, OB04G17570, OB04G17650, OB04G17730, OB04G18290, OB04G18610, OB04G18820, OB04G19280, OB04G19440, OB04G19810, OB04G19950, OB04G20210, OB04G20330, OB04G20600, OB04G20820, OB04G20950, OB04G21360, OB04G21370, OB04G21620, OB04G21780,
OB04G21890, OB04G22240, OB04G22470, OB04G22580, OB04G22990, OB04G23280, OB04G23300, OB04G23430, OB04G23740, OB04G24560, OB04G24630, OB04G24750, OB04G25350, OB04G25390, OB04G26300, OB04G27040, OB04G27890, OB04G28090, OB04G28400, OB04G29070, OB04G29380, OB04G30250, OB04G30350, OB04G30970, OB04G31030,
OB04G31060, OB04G31070, OB04G31240, OB04G31330, OB04G31350, OB04G31790, OB04G32350, OB04G32710, OB04G33490, OB04G33630, OB04G34510, OB04G35010, OB04G35200, OB04G35210, OB04G35440, OB04G35850, OB04G36030, OB04G36190, OB04G36380, OB04G36910, OB04G37030, OB04G37510, OB04G37930, OB05G10690, OB05G11940,
OB05G11970, OB05G12080, OB05G12290, OB05G12670, OB05G12760, OB05G12930, OB05G13490, OB05G13810, OB05G13820, OB05G13860, OB05G13880, OB05G13890, OB05G13920, OB05G14100, OB05G14230, OB05G14320, OB05G14400, OB05G14540, OB05G14550, OB05G14630, OB05G14820, OB05G15140, OB05G15190, OB05G15280, OB05G15590,
OB05G15890, OB05G15970, OB05G16080, OB05G16120, OB05G16140, OB05G16300, OB05G16350, OB05G16480, OB05G16490, OB05G16740, OB05G16760, OB05G17100, OB05G17410, OB05G18260, OB05G18350, OB05G18490, OB05G18810, OB05G18880, OB05G18990, OB05G19080, OB05G19720, OB05G19800, OB05G19830, OB05G19940, OB05G20070,
OB05G20180, OB05G20630, OB05G21020, OB05G21260, OB05G21670, OB05G22160, OB05G22660, OB05G23020, OB05G23590, OB05G24140, OB05G24370, OB05G24600, OB05G25050, OB05G25590, OB05G25650, OB05G25890, OB05G26100, OB05G26110, OB05G26530, OB05G27100, OB05G27300, OB05G27790, OB05G27850, OB05G28330, OB05G28660,
OB05G29210, OB05G29480, OB05G29580, OB05G30030, OB05G30130, OB05G30220, OB05G30270, OB05G30320, OB05G30500, OB05G30590, OB05G30820, OB05G30870, OB05G31660, OB05G33220, OB05G33330, OB05G33380, OB05G33530, OB05G34030, OB05G34190, OB05G34740, OB05G35140, OB05G35150, OB05G35200, OB05G35210, OB05G35220,
OB06G10140, OB06G10150, OB06G10190, OB06G10390, OB06G10610, OB06G11440, OB06G11460, OB06G11500, OB06G11600, OB06G12190, OB06G12590, OB06G12670, OB06G12800, OB06G12890, OB06G13260, OB06G13970, OB06G14040, OB06G14380, OB06G14690, OB06G15050, OB06G15180, OB06G15360, OB06G15390, OB06G15420, OB06G15920,
OB06G16080, OB06G16310, OB06G16520, OB06G16570, OB06G16620, OB06G16860, OB06G16930, OB06G17150, OB06G17400, OB06G17500, OB06G17510, OB06G17550, OB06G17580, OB06G17900, OB06G17980, OB06G18260, OB06G18390, OB06G18460, OB06G18670, OB06G19020, OB06G19150, OB06G19790, OB06G20170, OB06G20690, OB06G20780,
OB06G20790, OB06G21530, OB06G21800, OB06G21830, OB06G22210, OB06G22220, OB06G22290, OB06G22530, OB06G22560, OB06G22810, OB06G23170, OB06G23400, OB06G23520, OB06G24690, OB06G24800, OB06G25030, OB06G25170, OB06G25320, OB06G25730, OB06G25960, OB06G26360, OB06G26610, OB06G27220, OB06G27300, OB06G27780,
OB06G28060, OB06G28900, OB06G29060, OB06G29080, OB06G29090, OB06G29140, OB06G29880, OB06G30040, OB06G30160, OB06G30240, OB06G30310, OB06G30660, OB06G30970, OB06G31040, OB06G31110, OB06G31260, OB06G31300, OB06G31550, OB06G32000, OB06G32070, OB06G32540, OB06G32690, OB06G33720, OB06G34070, OB06G34510,
OB06G34960, OB06G35830, OB06G36080, OB06G36130, OB07G10090, OB07G10110, OB07G10120, OB07G10830, OB07G11510, OB07G11870, OB07G12070, OB07G12290, OB07G12890, OB07G12900, OB07G13030, OB07G13200, OB07G13370, OB07G13530, OB07G13610, OB07G13750, OB07G14020, OB07G14860, OB07G14880, OB07G14910, OB07G14930,
OB07G14970, OB07G15350, OB07G15640, OB07G15780, OB07G15830, OB07G16130, OB07G16510, OB07G16600, OB07G16640, OB07G16700, OB07G16870, OB07G16910, OB07G17270, OB07G17530, OB07G17540, OB07G17690, OB07G17880, OB07G18020, OB07G18330, OB07G18750, OB07G18820, OB07G18940, OB07G19630, OB07G19640, OB07G19760,
OB07G19900, OB07G20090, OB07G20420, OB07G20430, OB07G20650, OB07G20730, OB07G20930, OB07G21130, OB07G21360, OB07G21380, OB07G21510, OB07G21960, OB07G22150, OB07G22720, OB07G22770, OB07G23580, OB07G24230, OB07G24330, OB07G24390, OB07G24640, OB07G24820, OB07G24830, OB07G24920, OB07G25030, OB07G25280,
OB07G25310, OB07G25500, OB07G25660, OB07G26000, OB07G26080, OB07G26310, OB07G27190, OB07G27380, OB07G27900, OB07G28380, OB07G28510, OB07G28640, OB07G28740, OB07G29040, OB07G29380, OB07G30170, OB07G30460, OB07G30610, OB07G30650, OB07G30880, OB07G31250, OB08G10190, OB08G10200, OB08G10230, OB08G10400,
OB08G10420, OB08G10500, OB08G10730, OB08G10900, OB08G11030, OB08G11260, OB08G11750, OB08G12450, OB08G12720, OB08G12730, OB08G13040, OB08G13100, OB08G13590, OB08G13870, OB08G13960, OB08G14260, OB08G14350, OB08G14360, OB08G14460, OB08G14470, OB08G14490, OB08G14540, OB08G15260, OB08G15480, OB08G15490,
OB08G15810, OB08G16070, OB08G16080, OB08G16150, OB08G16470, OB08G16960, OB08G17200, OB08G17210, OB08G17360, OB08G17410, OB08G17470, OB08G17910, OB08G18610, OB08G18640, OB08G18650, OB08G19000, OB08G19130, OB08G19330, OB08G19770, OB08G20100, OB08G20210, OB08G20770, OB08G20930, OB08G21010, OB08G21260,
OB08G21360, OB08G23360, OB08G23600, OB08G24750, OB08G24760, OB08G24820, OB08G25010, OB08G25540, OB08G25590, OB08G26260, OB08G26480, OB08G26500, OB08G26990, OB08G27350, OB08G27940, OB08G28800, OB08G28930, OB08G29310, OB08G29370, OB08G29430, OB08G29440, OB08G29980, OB08G30100, OB08G30500, OB08G30510,
OB08G30530, OB08G30540, OB08G30650, OB08G30740, OB09G10760, OB09G11250, OB09G11330, OB09G11520, OB09G11670, OB09G11860, OB09G11970, OB09G12090, OB09G12310, OB09G12370, OB09G12480, OB09G12660, OB09G13000, OB09G13060, OB09G13320, OB09G13940, OB09G14070, OB09G14080, OB09G15020, OB09G16010, OB09G16410,
OB09G16630, OB09G16640, OB09G16980, OB09G17060, OB09G17660, OB09G17810, OB09G18030, OB09G18120, OB09G18590, OB09G19310, OB09G19480, OB09G19770, OB09G19890, OB09G20020, OB09G20500, OB09G20530, OB09G21260, OB09G22120, OB09G22360, OB09G22740, OB09G23180, OB09G23680, OB09G24220, OB09G24250, OB09G24690,
OB09G24810, OB09G25380, OB09G25490, OB09G25640, OB09G25690, OB09G25740, OB09G26000, OB09G27000, OB09G27040, OB09G27070, OB09G27180, OB09G27200, OB09G27260, OB09G27300, OB10G10230, OB10G10540, OB10G10610, OB10G11190, OB10G11210, OB10G11280, OB10G11310, OB10G11830, OB10G11910, OB10G12060, OB10G12190,
OB10G12770, OB10G13500, OB10G13880, OB10G14350, OB10G14490, OB10G14800, OB10G15090, OB10G15100, OB10G15280, OB10G15300, OB10G15640, OB10G15760, OB10G16000, OB10G16220, OB10G16380, OB10G16540, OB10G17210, OB10G17460, OB10G17510, OB10G17980, OB10G18620, OB10G18660, OB10G18690, OB10G19300, OB10G19580,
OB10G20050, OB10G20110, OB10G20310, OB10G20390, OB10G20500, OB10G20910, OB10G20940, OB10G21160, OB10G21250, OB10G21300, OB10G21570, OB10G21600, OB10G21610, OB10G21690, OB10G22050, OB10G22570, OB10G22710, OB10G23360, OB10G23500, OB10G23530, OB10G23550, OB10G23690, OB10G24030, OB10G24160, OB10G24380,
OB10G24540, OB10G24880, OB10G25030, OB10G25210, OB10G25220, OB10G25410, OB10G25470, OB10G26260, OB10G26300, OB10G26890, OB10G27100, Ob11g0082C11_17, Ob11g0083C03_17, OB11G10210, OB11G10450, OB11G10480, OB11G10800, OB11G10880, OB11G11050, OB11G11080, OB11G11190, OB11G11250, OB11G11270, OB11G11560, OB11G11580,
OB11G11780, OB11G11920, OB11G12140, OB11G12250, OB11G12310, OB11G12710, OB11G12790, OB11G13150, OB11G13450, OB11G13470, OB11G13740, OB11G14000, OB11G14050, OB11G14130, OB11G14280, OB11G14350, OB11G14410, OB11G14490, OB11G14530, OB11G14560, OB11G14920, OB11G15210, OB11G15430, OB11G15770, OB11G15860,
OB11G16080, OB11G16260, OB11G16290, OB11G16430, OB11G16450, OB11G16960, OB11G16970, OB11G17000, OB11G17200, OB11G17220, OB11G17310, OB11G17350, OB11G17380, OB11G17450, OB11G17480, OB11G17580, OB11G17670, OB11G17740, OB11G17840, OB11G18400, OB11G18770, OB11G18800, OB11G18830, OB11G19090, OB11G19190,
OB11G19220, OB11G19420, OB11G19630, OB11G19710, OB11G19800, OB11G19820, OB11G19920, OB11G20090, OB11G20180, OB11G20400, OB11G20410, OB11G20650, OB11G20810, OB11G21080, OB11G21700, OB11G21810, OB11G21920, OB11G21950, OB11G22000, OB11G22020, OB11G22100, OB11G22120, OB11G22160, OB11G22190, OB11G22730,
OB11G23140, OB11G23240, OB11G23470, OB11G23940, OB11G23950, OB11G24220, OB11G24390, OB11G25030, OB11G25050, OB11G25280, OB11G25460, OB11G26010, OB11G26090, OB11G26180, OB11G26450, OB11G26620, OB11G26670, OB11G26920, OB11G26940, OB11G26960, OB11G27030, OB11G27180, OB11G27410, OB11G27640, OB11G27790,
OB11G27880, OB11G27940, OB11G28200, OB12G10180, OB12G10490, OB12G10500, OB12G10800, OB12G10820, OB12G11070, OB12G11220, OB12G11300, OB12G11510, OB12G11550, OB12G11680, OB12G11870, OB12G12110, OB12G12170, OB12G12620, OB12G12730, OB12G12770, OB12G12900, OB12G13500, OB12G13680, OB12G14050, OB12G14160,
OB12G14400, OB12G14410, OB12G14430, OB12G14690, OB12G14990, OB12G15290, OB12G15310, OB12G15470, OB12G15560, OB12G16010, OB12G16050, OB12G16070, OB12G16080, OB12G16130, OB12G16500, OB12G16530, OB12G17000, OB12G17350, OB12G17440, OB12G17650, OB12G18110, OB12G18150, OB12G18290, OB12G18480, OB12G18690,
OB12G18700, OB12G18720, OB12G18910, OB12G19320, OB12G19660, OB12G19830, OB12G20010, OB12G20150, OB12G20170, OB12G20390, OB12G20460, OB12G20500, OB12G20740, OB12G20750, OB12G21240, OB12G21420, OB12G21590, OB12G21650, OB12G21820, OB12G22360, OB12G23270, OB12G23350, OB12G23570, OB12G23630, OB12G24280,
OB12G24460, OB12G24760, OB12G24800, OB12G25690, OB12G25790, OB12G26290, OB12G26430, OB12G26470, OB12G26770, OB12G27030, OB12G27070, OB12G27100

Regulon: OB03G15380 targets
